Pathway: Lysine degradation - Pseudomonas kielensis
KEGG pathway pkj00310
Organism: Pseudomonas kielensis (Prokaryotes > Bacteria > other Gammaproteobacteria > Pseudomonas)
Genes are placed on KEGG's reference pathway by orthology. The organism may not use every step.
Class: Metabolism > Amino acid metabolism

[Lysine degradation, bacteria, L-lysine => glutarate => succinate/acetyl-CoA (module M00957, complete in this genome)]
1) L-Lysine => 5-Aminopentanamide. L-Lysine + Oxygen <=> 5-Aminopentanamide + CO2 + H2O (R00449, EC 1.13.12.2). Catalysed by lysine 2-monooxygenase: Q1W70_12715.
2) 5-Aminopentanamide => 5-Aminopentanoate. 5-Aminopentanamide + H2O <=> 5-Aminopentanoate + Ammonia (R02273, EC 3.5.1.30). Catalysed by 5-aminopentanamidase: Q1W70_12710.
3) 5-Aminopentanoate <=> 5-Oxopentanoate. 5-Aminopentanoate + 2-Oxoglutarate <=> 5-Oxopentanoate + L-Glutamate (R02274, EC 2.6.1.48). Catalysed by 5-aminovalerate/4-aminobutyrate aminotransferase: gabT (Q1W70_09215).
4) 5-Oxopentanoate <=> Glutarate. 5-Oxopentanoate + NAD+ + H2O <=> Glutarate + NADH + H+ (R02401, EC 1.2.1.20). Catalysed by succinate-semialdehyde dehydrogenase / glutarate-semialdehyde dehydrogenase: gabD (Q1W70_09220).
5) Glutarate + 2-Oxoglutarate => (S)-2-Hydroxyglutarate + Succinate. Reaction R12216. No gene is listed for this step.
6) (S)-2-Hydroxyglutarate => 2-Oxoglutarate. (S)-2-Hydroxyglutarate + Quinone <=> 2-Oxoglutarate + Hydroquinone (R12217, EC 1.1.5.13). Catalysed by (S)-2-hydroxyglutarate dehydrogenase: lhgO (Q1W70_24255).
7) From the product of step 4: Glutarate => Glutaryl-CoA. Glutarate + Succinyl-CoA <=> Glutaryl-CoA + Succinate (R13035, EC 2.8.3.-). Catalysed by glutaryl-CoA transferase: Q1W70_09500.
8) Glutaryl-CoA => Crotonoyl-CoA. Glutaryl-CoA + Electron-transferring flavoprotein <=> Crotonoyl-CoA + Reduced electron-transferring flavoprotein + CO2 (R02488, EC 1.3.8.6). Catalysed by glutaryl-CoA dehydrogenase: Q1W70_09505.
9) Crotonoyl-CoA => (S)-3-Hydroxybutanoyl-CoA. (S)-3-Hydroxybutanoyl-CoA <=> Crotonoyl-CoA + H2O (R03026, EC 4.2.1.17). Catalysed by enoyl-CoA hydratase: Q1W70_22900; 3-hydroxyacyl-CoA dehydrogenase / enoyl-CoA hydratase / 3-hydroxybutyryl-CoA epimerase: Q1W70_02025; 3-hydroxyacyl-CoA dehydrogenase / enoyl-CoA hydratase / 3-hydroxybutyryl-CoA epimerase / enoyl-CoA isomerase: fadB (Q1W70_19425).
10) (S)-3-Hydroxybutanoyl-CoA <=> Acetoacetyl-CoA. (S)-3-Hydroxybutanoyl-CoA + NAD+ <=> Acetoacetyl-CoA + NADH + H+ (R01975, EC 1.1.1.35). Catalysed by 3-hydroxyacyl-CoA dehydrogenase / enoyl-CoA hydratase / 3-hydroxybutyryl-CoA epimerase: Q1W70_02025; 3-hydroxyacyl-CoA dehydrogenase / enoyl-CoA hydratase / 3-hydroxybutyryl-CoA epimerase / enoyl-CoA isomerase: fadB.
11) Acetoacetyl-CoA => Acetyl-CoA. 2 Acetyl-CoA <=> CoA + Acetoacetyl-CoA (R00238, EC 2.3.1.9). Catalysed by acetyl-CoA C-acetyltransferase: Q1W70_00880, Q1W70_02030, Q1W70_06975, Q1W70_18895, Q1W70_22890, Q1W70_26275.

[Lysine degradation, bacteria, L-lysine => D-lysine => succinate (module M00960, partly present)]
1) L-Lysine <=> D-Lysine (R00460, EC 5.1.1.10). Catalysed by amino-acid racemase: Q1W70_24205; amino-acid racemase: alr (Q1W70_12205).
2) D-Lysine <=> 6-Amino-2-oxohexanoate (R13034). Catalysed by D-lysine oxidase: Q1W70_20865.
3) 6-Amino-2-oxohexanoate => Delta1-Piperideine-2-carboxylate. 6-Amino-2-oxohexanoate <=> Delta1-Piperideine-2-carboxylate + H2O (R04175). Non-enzymatic.
4) Delta1-Piperideine-2-carboxylate => L-Pipecolate. L-Pipecolate + NADP+ <=> Delta1-Piperideine-2-carboxylate + NADPH + H+ (R02203, EC 1.5.1.21). Catalysed by delta1-piperideine-2-carboxylate reductase: Q1W70_20890, Q1W70_21680, Q1W70_22710.
5) L-Pipecolate => (S)-2,3,4,5-Tetrahydropyridine-2-carboxylate. (S)-2,3,4,5-Tetrahydropyridine-2-carboxylate <=> L-Pipecolate (R08414). Catalysed by L-pipecolate oxidase: Q1W70_07500.
6) (S)-2,3,4,5-Tetrahydropyridine-2-carboxylate => L-2-Aminoadipate 6-semialdehyde. Reaction R02317. No gene is listed for this step.
7) L-2-Aminoadipate 6-semialdehyde <=> L-2-Aminoadipate (R13037). Catalysed by L-aminoadipate-semialdehyde dehydrogenase: Q1W70_07505.
8) L-2-Aminoadipate <=> 2-Oxoadipate. L-2-Aminoadipate + 2-Oxoglutarate <=> 2-Oxoadipate + L-Glutamate (R01939, EC 2.6.1.39). Catalysed by 2-aminoadipate transaminase: Q1W70_25500.
9) 2-Oxoadipate => (R)-2-Hydroxyglutarate. 2-Oxoadipate + Oxygen <=> (R)-2-Hydroxyglutarate + CO2 (R13011, EC 1.13.11.93). Catalysed by 2-oxoadipate dioxygenase/decarboxylase: Q1W70_20465.
10) (R)-2-Hydroxyglutarate => 2-Oxoglutarate. Reaction R13036. No gene is listed for this step.
11) 2-Oxoglutarate => Succinate. Reaction R12216. No gene is listed for this step.

[Further reactions]
* [Dihydrolipoyllysine-residue succinyltransferase] S-glutaryldihydrolipoyllysine => Glutaryl-CoA. Glutaryl-CoA + Enzyme N6-(dihydrolipoyl)lysine <=> CoA + [Dihydrolipoyllysine-residue succinyltransferase] S-glutaryldihydrolipoyllysine (R02571, EC 2.3.1.61). Catalysed by 2-oxoglutarate dehydrogenase E2 component (dihydrolipoamide succinyltransferase): odhB (Q1W70_02580).
* Enzyme N6-(dihydrolipoyl)lysine => Enzyme N6-(lipoyl)lysine. Enzyme N6-(dihydrolipoyl)lysine + NAD+ <=> Enzyme N6-(lipoyl)lysine + NADH + H+ (R07618, EC 1.8.1.4). Catalysed by dihydrolipoyl dehydrogenase: lpdA (Q1W70_02575), lpdA (Q1W70_10495), lpdA (Q1W70_22505).
* 5-Aminopentanal => 5-Aminopentanoate. 5-Aminopentanal + NAD+ + H2O <=> 5-Aminopentanoate + NADH + H+ (R12215, EC 1.2.1.19). Catalysed by aminobutyraldehyde dehydrogenase: Q1W70_05045, Q1W70_05070.
* 4-Trimethylammoniobutanal => 4-Trimethylammoniobutanoate. 4-Trimethylammoniobutanal + NAD+ + H2O <=> 4-Trimethylammoniobutanoate + NADH + H+ (R03283, EC 1.2.1.3). Catalysed by aldehyde dehydrogenase (NAD+): Q1W70_23960.
* 4-Trimethylammoniobutanoate => Carnitine. 4-Trimethylammoniobutanoate + 2-Oxoglutarate + Oxygen <=> Carnitine + Succinate + CO2 (R02397, EC 1.14.11.1). Catalysed by gamma-butyrobetaine dioxygenase: Q1W70_12325.

[Modules complete in this genome]
* Lysine degradation, bacteria, L-lysine => glutarate => succinate/acetyl-CoA (M00957)
